IMP biosynthesis via de novo pathway in Desulfatibacillum aliphaticivorans

Class: Purine metabolism. Proteins placed by automatic annotation (unreviewed entries).

Sub-pathway: 5-amino-1-(5-phospho-D-ribosyl)imidazole-4-carboxamide from 5-amino-1-(5-phospho-D-ribosyl)imidazole-4-carboxylate
Step 2 of 2: adenylosuccinate lyase (EC 4.3.2.2). Genes: Dalk_1188 (B8F9E5)
  N(6)-(1,2-dicarboxyethyl)-AMP = fumarate + AMP [RHEA:16853]
  (2S)-2-[5-amino-1-(5-phospho-beta-D-ribosyl)imidazole-4-carboxamido]succinate = 5-amino-1-(5-phospho-beta-D-ribosyl)imidazole-4-carboxamide + fumarate [RHEA:23920]

Sub-pathway: N(1)-(5-phospho-D-ribosyl)glycinamide from 5-phospho-alpha-D-ribose 1-diphosphate
Step 1 of 2: amidophosphoribosyltransferase (EC 2.4.2.14). Genes: purF (Dalk_3482, B8FBW5), Dalk_0016 (B8FKB1)
  5-phospho-beta-D-ribosylamine + L-glutamate + diphosphate = 5-phospho-alpha-D-ribose 1-diphosphate + L-glutamine + H2O [RHEA:14905]
Step 2 of 2: phosphoribosylamine--glycine ligase (EC 6.3.4.13); 5-(carboxyamino)imidazole ribonucleotide mutase (EC 5.4.99.18). Genes: purD (Dalk_2057, B8FG72)
  5-phospho-beta-D-ribosylamine + glycine + ATP = N(1)-(5-phospho-beta-D-ribosyl)glycinamide + ADP + phosphate + H(+) [RHEA:17453]
  5-carboxyamino-1-(5-phospho-D-ribosyl)imidazole + H(+) = 5-amino-1-(5-phospho-D-ribosyl)imidazole-4-carboxylate [RHEA:13193]

Sub-pathway: N(2)-formyl-N(1)-(5-phospho-D-ribosyl)glycinamide from N(1)-(5-phospho-D-ribosyl)glycinamide (10-formyl THF route)
Step 1 of 1: phosphoribosylglycinamide formyltransferase 1 (EC 2.1.2.2). Genes: purN (Dalk_1969, B8FEY8)
  N(1)-(5-phospho-beta-D-ribosyl)glycinamide + (6R)-10-formyltetrahydrofolate = N(2)-formyl-N(1)-(5-phospho-beta-D-ribosyl)glycinamide + (6S)-5,6,7,8-tetrahydrofolate + H(+) [RHEA:15053]

Sub-pathway: 5-amino-1-(5-phospho-D-ribosyl)imidazole from N(2)-formyl-N(1)-(5-phospho-D-ribosyl)glycinamide
Step 1 of 2: phosphoribosylformylglycinamidine synthase (EC 6.3.5.3). Genes: purL (Dalk_3288, B8FJ51)
  N(2)-formyl-N(1)-(5-phospho-beta-D-ribosyl)glycinamide + L-glutamine + ATP + H2O = 2-formamido-N(1)-(5-O-phospho-beta-D-ribosyl)acetamidine + L-glutamate + ADP + phosphate + H(+) [RHEA:17129]
